A KEGG organism pathway
Organism: Hymenobacter weizhouensis (Prokaryotes > Bacteria > Bacteroidota > Hymenobacter)
Genes are placed on KEGG's reference pathway by orthology. The organism may not use every step.
Only part of this genome's gene assignments is listed here.

## Reactions
Phenylacetyl-CoA => 2-(1,2-Epoxy-1,2-dihydrophenyl)acetyl-CoA. Phenylacetyl-CoA + Oxygen + NADPH + H+ <=> 2-(1,2-Epoxy-1,2-dihydrophenyl)acetyl-CoA + H2O + NADP+ (R09838, EC 1.14.13.149). Catalysed by ring-1,2-phenylacetyl-CoA epoxidase subunit PaaA: paaA (OIS53_02255); ring-1,2-phenylacetyl-CoA epoxidase subunit PaaC: paaC (OIS53_02245); ring-1,2-phenylacetyl-CoA epoxidase subunit PaaD: paaJ (OIS53_02240).
Phenylpyruvate <=> L-Phenylalanine. L-Phenylalanine + 2-Oxoglutarate <=> Phenylpyruvate + L-Glutamate (R00694, EC 2.6.1.9). Catalysed by histidinol-phosphate aminotransferase: hisC (OIS53_04440).
Phenylpyruvate => 2-Hydroxyphenylacetate. Phenylpyruvate + Oxygen <=> 2-Hydroxyphenylacetate + CO2 (R01372, EC 1.13.11.27). Catalysed by 4-hydroxyphenylpyruvate dioxygenase: hppD (OIS53_01925).

Name of this pathway: Phenylalanine metabolism - Hymenobacter weizhouensis
KEGG pathway hyu00360
Class: Metabolism > Amino acid metabolism
